Organism: Lentilactobacillus sunkii DSM 19904. Proteins placed by automatic annotation (unreviewed entries).

Sub-pathway: L-homoserine from L-aspartate
Step 1 of 3: aspartate kinase (EC 2.7.2.4). Genes: FD17_GL000881 (A0A0R1L4D9), FD17_GL001210 (A0A0R1L9G0)
  L-aspartate + ATP = 4-phospho-L-aspartate + ADP [RHEA:23776]
Step 2 of 3: aspartate-semialdehyde dehydrogenase (EC 1.2.1.11). Genes: asd (FD17_GL001201, A0A0R1LAS7)
  L-aspartate 4-semialdehyde + phosphate + NADP(+) = 4-phospho-L-aspartate + NADPH + H(+) [RHEA:24284]
Step 3 of 3: homoserine dehydrogenase (EC 1.1.1.3). Genes: FD17_GL000880 (A0A0R1KWJ5)
  L-homoserine + NADP(+) = L-aspartate 4-semialdehyde + NADPH + H(+) [RHEA:15761]

Sub-pathway: L-methionine from L-homocysteine (MetE route)
Step 1 of 1: 5-methyltetrahydropteroyltriglutamate--homocysteine S-methyltransferase (EC 2.1.1.14). Genes: metE (FD17_GL000559, A0A0R1L3G6)
  5-methyltetrahydropteroyltri-L-glutamate + L-homocysteine = tetrahydropteroyltri-L-glutamate + L-methionine [RHEA:21196]

Sub-pathway: O-acetyl-L-homoserine from L-homoserine
Step 1 of 1: homoserine O-acetyltransferase (EC 2.3.1.31). Genes: metAA (FD17_GL000782, A0A0R1L4T9)
  L-homoserine + acetyl-CoA = O-acetyl-L-homoserine + CoA [RHEA:13701]

Pathway: L-methionine biosynthesis via de novo pathway (amino-acid biosynthesis) in Lentilactobacillus sunkii DSM 19904.
